Cell cycle organisation > germline development > gamete fusion > gamete membrane fusogen (HAP2)
Brassica oleracea, MapMan bin assignment (PLAZA 5.0)

Identifier: 13.7.2.1
Parent bin: Cell cycle organisation > germline development > gamete fusion

Genes assigned to this bin (1):
- BolC9t56320H
